Organism: Ciceribacter ferrooxidans. Proteins placed by automatic annotation (unreviewed entries).

Member: 3-deoxy-8-phosphooctulonate synthase (EC 2.5.1.55). Genes: kdsA (EUU22_04890, A0A4Q2TDG5)
  D-arabinose 5-phosphate + phosphoenolpyruvate + H2O = 3-deoxy-alpha-D-manno-2-octulosonate-8-phosphate + phosphate [RHEA:14053]

Pathway: lipopolysaccharide biosynthesis (bacterial outer membrane biogenesis) in Ciceribacter ferrooxidans.
